Organism: Eragrostis curvula
Source: MapMan bin assignment (PLAZA 5.0)

Genes assigned to this bin (2):
- EJB05_49380
- EJB05_49446

MapMan bin: Lipid metabolism > lipid trafficking > fatty acid transporter (ABCA)
Identifier: 5.8.5
Parent bin: Lipid metabolism > lipid trafficking
